Chorismate biosynthesis in Hordeum vulgare subsp. vulgare

Class: Metabolic intermediate biosynthesis. Proteins placed by automatic annotation (unreviewed entries).

Sub-pathway: chorismate from D-erythrose 4-phosphate and phosphoenolpyruvate
Step 1 of 7: 3-deoxy-7-phosphoheptulonate synthase (EC 2.5.1.54). Genes: F2D2N1, F2DMU6, LOC123425251 (A0A8I6X4E1)
  D-erythrose 4-phosphate + phosphoenolpyruvate + H2O = 7-phospho-2-dehydro-3-deoxy-D-arabino-heptonate + phosphate [RHEA:14717]
Step 5 of 7: shikimate kinase (EC 2.7.1.71). Genes: F2DEW7, F2DRJ6, LOC123403369 (M0UN15), LOC123428211 (A0A8I6XEI4), LOC123412235 (A0A8I6YTF7)
  shikimate + ATP = 3-phosphoshikimate + ADP + H(+) [RHEA:13121]
Step 6 of 7: 3-phosphoshikimate 1-carboxyvinyltransferase (EC 2.5.1.19). Genes: F2ELM4, LOC123408136 (A0A8I6Z6J4)
  3-phosphoshikimate + phosphoenolpyruvate = 5-O-(1-carboxyvinyl)-3-phosphoshikimate + phosphate [RHEA:21256]
Step 7 of 7: chorismate synthase (EC 4.2.3.5). Genes: B5AAU3, F2DWA1
  5-O-(1-carboxyvinyl)-3-phosphoshikimate = chorismate + phosphate [RHEA:21020]

Not placed at a step:
Other members. Genes: F2DVE5, LOC123443649 (A0A287KXN1), LOC123439134 (A0A8I6WU50), LOC123449125 (A0A8I6XJ83), LOC123399365 (A0A8I6XY92)
